Target: Glul
Organism: Mus musculus (translated from human by orthology)
Identifier: P15105
Protein name: Glutamine synthetase

Regulation collected from pathway and interaction resources:
- Ripk3 (Receptor-interacting serine/threonine-protein kinase 3) activates Glul [ACSN, KEGG, NetPath; PMID 19498109]
- Nr3c1 (Glucocorticoid receptor) induces transcription of Glul [ExTRI, GEREDB, NTNU.Curated; PMID 7838155, 8094246, 9022717]
- Ar (Androgen receptor) regulates transcription of Glul [HTRIdb; PMID 20610535]
- Ctnnb1 (Catenin beta-1) induces transcription of Glul [TFactS; PMID 17006929]
- Foxo1 (Forkhead box protein O1) induces transcription of Glul [ExTRI, NTNU.Curated; PMID 25074987]
- Rbpj (Recombining binding protein suppressor of hairless) represses transcription of Glul [TFactS; PMID 15979417]
- Stat5a (Signal transducer and activator of transcription 5A) induces transcription of Glul [TFactS; PMID 17006929]
- Stat5b (Signal transducer and activator of transcription 5B) induces transcription of Glul [TFactS; PMID 17006929]
- Phosphorylation at Thr301 by Prkaca [PhosphoSite]
- Phosphorylation at Ser343 by Prkaca [PhosphoSite]
- Binding partners, no direction known: Glul [HINT, HPRD, IntAct, Lit-BM-17, NetPath; PMID 18005987, 25502805, 34726182, 36450447, 16189514, 19447967, 21988832, 25416956, 31515488, 19498109]; Hipk1 [SPIKE; PMID 20936779]; Hipk3 [SPIKE; PMID 20936779]; Mtnd5 [SPIKE; PMID 20936779]; Nudt18 [HPRD, SPIKE; PMID 16189514, 17145710]; Pias1 [SPIKE; PMID 20936779]; Pias2 [SPIKE; PMID 20936779]; Pias3 [SPIKE; PMID 20936779]; Plekhf2 [HPRD, SPIKE; PMID 16189514]; Skil [HPRD, SPIKE; PMID 15231748]; Ube2i [SPIKE; PMID 20936779]